Organism: Mangrovihabitans endophyticus. Proteins placed by automatic annotation (unreviewed entries).

Sub-pathway: chorismate from D-erythrose 4-phosphate and phosphoenolpyruvate
Step 1 of 7: 3-deoxy-7-phosphoheptulonate synthase (EC 2.5.1.54). Genes: phzC1 (GCM10012284_05090, A0A8J3BSP4), GCM10012284_07370 (A0A8J3BTL5), aroF (GCM10012284_00030, A0A8J3BUH6), aroF (GCM10012284_32910, A0A8J3C235), phzC1 (GCM10012284_04600, A0A8J3FMJ8)
  D-erythrose 4-phosphate + phosphoenolpyruvate + H2O = 7-phospho-2-dehydro-3-deoxy-D-arabino-heptonate + phosphate [RHEA:14717]
Step 2 of 7: 3-dehydroquinate synthase (EC 4.2.3.4). Genes: aroB (GCM10012284_55230, A0A8J3C5U3)
  7-phospho-2-dehydro-3-deoxy-D-arabino-heptonate = 3-dehydroquinate + phosphate [RHEA:21968]
Step 3 of 7: 3-dehydroquinate dehydratase (EC 4.2.1.10). Genes: aroQ (GCM10012284_55220, A0A8J3C3I4)
  3-dehydroquinate = 3-dehydroshikimate + H2O [RHEA:21096]
Step 5 of 7: shikimate kinase (EC 2.7.1.71). Genes: aroK (GCM10012284_55290, A0A8J3FR80)
  shikimate + ATP = 3-phosphoshikimate + ADP + H(+) [RHEA:13121]
Step 6 of 7: 3-phosphoshikimate 1-carboxyvinyltransferase (EC 2.5.1.19). Genes: aroA1 (GCM10012284_40260, A0A8J3C3G9)
  3-phosphoshikimate + phosphoenolpyruvate = 5-O-(1-carboxyvinyl)-3-phosphoshikimate + phosphate [RHEA:21256]
Step 7 of 7: chorismate synthase (EC 4.2.3.5). Genes: aroC (GCM10012284_55300, A0A8J3FSB7)
  5-O-(1-carboxyvinyl)-3-phosphoshikimate = chorismate + phosphate [RHEA:21020]

Pathway: chorismate biosynthesis (metabolic intermediate biosynthesis) in Mangrovihabitans endophyticus.
